Clusters of the STRING functional association network
Organism: Juglans regia
Each line gives the genes, then the name.

LOC108979595, LOC108986087, LOC108991561, LOC108991621, LOC108993818, LOC108995770, LOC108997309, LOC109003928, LOC109006396, LOC109007800, LOC109009222 -> Reverse transcriptase (RNA-dependent DNA polymerase), and Auxin-activated signaling pathway
LOC108986087, LOC108991561, LOC108991621, LOC108997309, LOC109003928, LOC109006396 -> Mixed, incl. Reverse transcriptase, RNA-dependent DNA polymerase, and Auxin-activated signaling pathway
LOC108980004, LOC108985773, LOC108986828, LOC108989887, LOC108989969, LOC108990161, LOC108992028, LOC108993418, LOC108994192, LOC109003192, LOC109005941, LOC109007931, LOC109012772, LOC109014134, LOC109016856, LOC109020680 -> Mixed, incl. Zinc finger domain, and Ubiquitin-ubiquitin ligase activity
LOC108986314, LOC109015876, LOC109018191, LOC109019659, LOC109021545 -> Reverse transcriptase (RNA-dependent DNA polymerase)
LOC108980123, LOC108987974, LOC108995935, LOC109005774, LOC109017315 -> Mixed, incl. Reverse transcriptase (RNA-dependent DNA polymerase)
LOC108985773, LOC108986828, LOC108989969, LOC108990161, LOC108992028, LOC108994192, LOC109005941, LOC109007931, LOC109012772, LOC109014134, LOC109016856 -> Mixed, incl. Ubiquitin-ubiquitin ligase activity, and Zinc finger, RanBP2-type superfamily
LOC108981574, LOC108982756, LOC108989340, LOC108990371, LOC108990610, LOC108997604, LOC108998515, LOC108999369, LOC109007823, LOC109008287, LOC109008324, LOC109012959, LOC109017697, LOC109019037, LOC109021566 -> Mixed, incl. Reverse transcriptase, RNA-dependent DNA polymerase, and Domain of unknown function (DUF4219)
LOC108981574, LOC108982756, LOC108990371, LOC108990610, LOC108998515, LOC108999369, LOC109008287, LOC109012959, LOC109019037, LOC109021566 -> Mixed, incl. Reverse transcriptase, RNA-dependent DNA polymerase, and Domain of unknown function (DUF4219)
LOC108981574, LOC108982756, LOC108990371, LOC108990610, LOC108998515 -> Mixed, incl. Domain of unknown function (DUF4219), and Reverse transcriptase, RNA-dependent DNA polymerase
LOC108985773, LOC108986828, LOC108989969, LOC109005941, LOC109014134 -> Mixed, incl. TAF15/EWS/TLS family, and Ubiquitin-ubiquitin ligase activity
LOC108981890, LOC108990302, LOC108992404, LOC108993737, LOC109019996 -> Reverse transcriptase (RNA-dependent DNA polymerase)
LOC108982600, LOC108983975, LOC108985865, LOC108986817, LOC108993516, LOC108993598, LOC108997521, LOC108999357, LOC109003801, LOC109006788, LOC109013775, LOC109014642, LOC109015861, LOC109019417, LOC109019413 -> Reverse transcriptase (RNA-dependent DNA polymerase)
LOC108982600, LOC108983975, LOC108985865, LOC108993516, LOC108997521, LOC108999357, LOC109003801, LOC109013775, LOC109014642, LOC109019413 -> Reverse transcriptase (RNA-dependent DNA polymerase)
LOC108983975, LOC108985865, LOC108993516, LOC108997521, LOC109013775 -> Mixed, incl. GAG-pre-integrase domain, and Reverse transcriptase, RNA-dependent DNA polymerase
LOC108992723, LOC108994009, LOC108994316, LOC108996657, LOC109000612, LOC109001929, LOC109002383, LOC109002675, LOC109006575, LOC109007620, LOC109019272 -> Reverse transcriptase (RNA-dependent DNA polymerase), and Auxin-activated signaling pathway
LOC108992723, LOC109000612, LOC109001929, LOC109002383, LOC109006575 -> Reverse transcriptase (RNA-dependent DNA polymerase)
LOC108980722, LOC108982361, LOC108983442, LOC108984578, LOC108988006, LOC108992012, LOC108997249, LOC109000439, LOC109000528, LOC109005783, LOC109007264, LOC109007963, LOC109017693, LOC109018978, LOC109020424, LOC109022285 -> GAG-pre-integrase domain, and Reverse transcriptase (RNA-dependent DNA polymerase)
LOC108980722, LOC108982361, LOC108992012, LOC109000528, LOC109007264, LOC109017693, LOC109020424, LOC109022285 -> GAG-pre-integrase domain, and Reverse transcriptase (RNA-dependent DNA polymerase)
LOC108983442, LOC108984578, LOC108988006, LOC108997249, LOC109000439, LOC109005783, LOC109018978 -> Mixed, incl. GAG-pre-integrase domain, and DDE transposase retroviral integrase sub-family
LOC108980676, LOC108989918, LOC108993837, LOC108998033, LOC109010393 -> Reverse transcriptase, RNA-dependent DNA polymerase, and Reverse transcriptase (RNA-dependent DNA polymerase)
LOC108981275, LOC108981768, LOC108981780, LOC108984939, LOC108987713, LOC108989443, LOC108991190, LOC108991325, LOC108995158, LOC109001294, LOC109003369, LOC109006010, LOC109007960, LOC109010339, LOC109012215, LOC109014406, LOC109017117, LOC109020486 -> Mixed, incl. GAG-pre-integrase domain, and Reverse transcriptase (RNA-dependent DNA polymerase)
LOC108981768, LOC108984939, LOC108987713, LOC108989443, LOC108991190, LOC109001294, LOC109003369, LOC109006010, LOC109007960, LOC109010339, LOC109017117, LOC109020486 -> Mostly uncharacterized, incl. Reverse transcriptase (RNA-dependent DNA polymerase)
LOC108981768, LOC108989443, LOC108991190, LOC109006010, LOC109017117 -> Uncharacterized
LOC108984939, LOC109001294, LOC109003369, LOC109007960, LOC109010339, LOC109020486 -> Uncharacterized
LOC108981275, LOC108981780, LOC108991325, LOC108995158, LOC109012215, LOC109014406 -> Mixed, incl. GAG-pre-integrase domain, and Reverse transcriptase (RNA-dependent DNA polymerase)
LOC108980302, LOC108982976, LOC108983328, LOC108984849, LOC108990649, LOC108992786, LOC108992950, LOC108993614, LOC109000431, LOC109008750, LOC109012726, LOC109015311, LOC109015582, LOC109018997, LOC109021730 -> GAG-pre-integrase domain, and Gag-polypeptide of LTR copia-type
LOC108980302, LOC108982976, LOC108984849, LOC108990649, LOC108992950, LOC108993614, LOC109000431, LOC109012726, LOC109015582, LOC109018997 -> Mixed, incl. GAG-pre-integrase domain, and Reverse transcriptase, RNA-dependent DNA polymerase
LOC108980302, LOC108982976, LOC108984849, LOC109015582, LOC109018997 -> Mixed, incl. GAG-pre-integrase domain, and Reverse transcriptase, RNA-dependent DNA polymerase
LOC108981162, LOC108989449, LOC108993670, LOC109003826, LOC109019216 -> Gag-polypeptide of LTR copia-type, and Gag-polypeptide of LTR copia-type
LOC108981486, LOC108987530, LOC108991191, LOC108999052, LOC109017152, LOC109018898 -> Mixed, incl. GAG-pre-integrase domain, and Domain of unknown function (DUF4219)
LOC108979531, LOC108983217, LOC108983314, LOC108988598, LOC108993898, LOC108996762, LOC108996861, LOC108997162, LOC108998200, LOC109002388, LOC109004359, LOC109004798, LOC109005598, LOC109014585, LOC109017986 -> GAG-pre-integrase domain, and Gag-polypeptide of LTR copia-type
LOC108979531, LOC108988598, LOC108996762, LOC108996861, LOC109002388, LOC109004359, LOC109004798, LOC109005598, LOC109014585, LOC109017986 -> GAG-pre-integrase domain, and Gag-polypeptide of LTR copia-type
LOC108996762, LOC109002388, LOC109004359, LOC109004798, LOC109017986 -> GAG-pre-integrase domain, and Gag-polypeptide of LTR copia-type
LOC108980533, LOC108981527, LOC108983990, LOC108984875, LOC108985705, LOC108985918, LOC108986464, LOC108990191, LOC108991082, LOC108991081, LOC108991322, LOC108992002, LOC108994751, LOC108994819, LOC108995021, LOC108995071, LOC108995096, LOC108999628, LOC109003988, LOC109004467, LOC109004565, LOC109004555, LOC109005237, LOC109005241, LOC109005736, LOC109006017, LOC109006158, LOC109014246, LOC109014375, LOC109014591, LOC109015329, LOC109016149, LOC109016450 -> Mixed, incl. Iron/zinc purple acid phosphatase-like protein C, and Dynamin GTPase effector domain
LOC108981527, LOC108983990, LOC108984875, LOC108985705, LOC108985918, LOC108986464, LOC108990191, LOC108991082, LOC108991081, LOC108991322, LOC108992002, LOC108994751, LOC108994819, LOC108995021, LOC108995071, LOC108995096, LOC108999628, LOC109003988, LOC109005736, LOC109006017, LOC109014375, LOC109014591, LOC109015329, LOC109016149, LOC109016450 -> Iron/zinc purple acid phosphatase-like protein C, and Dynamin GTPase effector domain
LOC108981527, LOC108984875, LOC108985918, LOC108986464, LOC108991322, LOC108992002, LOC108994819, LOC108995021, LOC108995071, LOC108995096, LOC108999628, LOC109003988, LOC109005736, LOC109006017, LOC109014375, LOC109015329, LOC109016149 -> Purple acid Phosphatase, N-terminal domain, and Dynamin GTPase effector domain
LOC108981527, LOC108984875, LOC108986464, LOC108992002, LOC108995071, LOC108995096, LOC108999628, LOC109003988, LOC109005736, LOC109006017, LOC109014375, LOC109016149 -> Purple acid Phosphatase, N-terminal domain, and Dynamin GTPase effector domain
LOC108984875, LOC108986464, LOC108995071, LOC109003988, LOC109006017, LOC109014375 -> Dynamin GTPase effector domain, and Purple acid phosphatase, N-terminal
LOC108979820, LOC108983098, LOC108985948, LOC108988096, LOC108990461 -> RNA recognition motif. (a.k.a. RRM, RBD, or RNP domain), and OCRE domain
LOC108983990, LOC108990191, LOC108991082, LOC109014591, LOC109016450 -> Purple acid phosphatase, N-terminal, and KHA domain
